Organism: Sphingorhabdus pulchriflava. Proteins placed by automatic annotation (unreviewed entries).

Sub-pathway: L-leucine from 3-methyl-2-oxobutanoate
Step 1 of 4: 2-isopropylmalate synthase (EC 2.3.3.13). Genes: leuA (DXH95_06870, A0A371BKJ6)
  3-methyl-2-oxobutanoate + acetyl-CoA + H2O = (2S)-2-isopropylmalate + CoA + H(+) [RHEA:21524]
Step 2 of 4: 3-isopropylmalate dehydratase (EC 4.2.1.33). Genes: leuD (DXH95_15225, A0A371B207), leuC (DXH95_15235, A0A371B291)
  (2R,3S)-3-isopropylmalate = (2S)-2-isopropylmalate [RHEA:32287]
Step 3 of 4: 3-isopropylmalate dehydrogenase (EC 1.1.1.85). Genes: leuB (DXH95_03365, A0A371BFV1)
  (2R,3S)-3-isopropylmalate + NAD(+) = 4-methyl-2-oxopentanoate + CO2 + NADH [RHEA:32271]
Step 4 of 4: branched-chain-amino-acid transaminase (EC 2.6.1.42). Genes: DXH95_03295 (A0A371BFT1)
  L-leucine + 2-oxoglutarate = 4-methyl-2-oxopentanoate + L-glutamate [RHEA:18321]
  L-valine + 2-oxoglutarate = 3-methyl-2-oxobutanoate + L-glutamate [RHEA:24813]
  L-isoleucine + 2-oxoglutarate = (S)-3-methyl-2-oxopentanoate + L-glutamate [RHEA:24801]

Pathway: L-leucine biosynthesis (amino-acid biosynthesis) in Sphingorhabdus pulchriflava.
